MapMan bin: Lipid metabolism > glycerolipid biosynthesis > phosphatidate > plastidial phosphatidate biosynthesis > lysophosphatidate acyltransferase (ATS2)
Species: Utricularia gibba
Database: MapMan bin assignment (PLAZA 5.0)
Identifier: 5.2.1.1.3
Parent bin: Lipid metabolism > glycerolipid biosynthesis > phosphatidate > plastidial phosphatidate biosynthesis

Genes assigned to this bin (1):
- unitig_746.g26565
